Fatty acid biosynthesis - Saimiri boliviensis boliviensis (Bolivian squirrel monkey)
KEGG pathway sbq00061
Organism: Saimiri boliviensis boliviensis (Bolivian squirrel monkey) (Eukaryotes > Animals > Mammals > Primates)
Genes are placed on KEGG's reference pathway by orthology. The organism may not use every step.
Class: Metabolism > Lipid metabolism

Fatty acid biosynthesis, elongation (module M00083, complete in this genome)
Step 1: Acetyl-[acyl-carrier protein] + Malonyl-[acyl-carrier protein] => Acetoacetyl-[acp]. Acetyl-[acyl-carrier protein] + Malonyl-[acyl-carrier protein] <=> Acetoacetyl-[acp] + CO2 + Acyl-carrier protein (R04355, EC 2.3.1.179, 2.3.1.85). Catalysed by fatty acid synthase, animal type: FASN (101045175); 3-oxoacyl-[acyl-carrier-protein] synthase II: OXSM (101054095).
Step 2: Acetoacetyl-[acp] <=> (3R)-3-Hydroxybutanoyl-[acyl-carrier protein]. (3R)-3-Hydroxybutanoyl-[acyl-carrier protein] + NADP+ <=> Acetoacetyl-[acp] + NADPH + H+ (R04533, EC 2.3.1.85, 1.1.1.-). Catalysed by fatty acid synthase, animal type: FASN; carbonyl reductase 4 / 3-oxoacyl-[acyl-carrier protein] reductase beta subunit: CBR4 (101044331).
Step 3: (3R)-3-Hydroxybutanoyl-[acyl-carrier protein] <=> But-2-enoyl-[acyl-carrier protein]. (3R)-3-Hydroxybutanoyl-[acyl-carrier protein] <=> But-2-enoyl-[acyl-carrier protein] + H2O (R04428, EC 2.3.1.85, 4.2.1.-). Catalysed by fatty acid synthase, animal type: FASN; 3-hydroxyacyl-thioester dehydratase, animal type: 101031682, 101032558.
Step 4: But-2-enoyl-[acyl-carrier protein] <=> Butyryl-[acp]. Butyryl-[acp] + NADP+ <=> But-2-enoyl-[acyl-carrier protein] + NADPH + H+ (R04430, EC 2.3.1.85, 1.3.1.-). Catalysed by fatty acid synthase, animal type: FASN; mitochondrial enoyl-[acyl-carrier protein] reductase / trans-2-enoyl-CoA reductase: MECR (101029298).
Step 5: Butyryl-[acp] + Malonyl-[acyl-carrier protein] => 3-Oxohexanoyl-[acp]. Butyryl-[acp] + Malonyl-[acyl-carrier protein] <=> 3-Oxohexanoyl-[acp] + CO2 + Acyl-carrier protein (R04952, EC 2.3.1.179, 2.3.1.85). Catalysed by fatty acid synthase, animal type: FASN; 3-oxoacyl-[acyl-carrier-protein] synthase II: OXSM.
Step 6: 3-Oxohexanoyl-[acp] <=> (3R)-3-Hydroxyhexanoyl-[acyl-carrier protein]. (3R)-3-Hydroxyhexanoyl-[acyl-carrier protein] + NADP+ <=> 3-Oxohexanoyl-[acp] + NADPH + H+ (R04953, EC 2.3.1.85, 1.1.1.-). Catalysed by fatty acid synthase, animal type: FASN; carbonyl reductase 4 / 3-oxoacyl-[acyl-carrier protein] reductase beta subunit: CBR4.
Step 7: (3R)-3-Hydroxyhexanoyl-[acyl-carrier protein] <=> trans-Hex-2-enoyl-[acp]. (3R)-3-Hydroxyhexanoyl-[acyl-carrier protein] <=> trans-Hex-2-enoyl-[acp] + H2O (R04954, EC 2.3.1.85, 4.2.1.-). Catalysed by fatty acid synthase, animal type: FASN; 3-hydroxyacyl-thioester dehydratase, animal type: 101031682, 101032558.
Step 8: trans-Hex-2-enoyl-[acp] <=> Hexanoyl-[acp]. Hexanoyl-[acp] + NADP+ <=> trans-Hex-2-enoyl-[acp] + NADPH + H+ (R04956, EC 2.3.1.85, 1.3.1.-). Catalysed by fatty acid synthase, animal type: FASN; mitochondrial enoyl-[acyl-carrier protein] reductase / trans-2-enoyl-CoA reductase: MECR.
Step 9: Hexanoyl-[acp] + Malonyl-[acyl-carrier protein] => 3-Oxooctanoyl-[acp]. Hexanoyl-[acp] + Malonyl-[acyl-carrier protein] <=> 3-Oxooctanoyl-[acp] + CO2 + Acyl-carrier protein (R04957, EC 2.3.1.179, 2.3.1.85). Catalysed by fatty acid synthase, animal type: FASN; 3-oxoacyl-[acyl-carrier-protein] synthase II: OXSM.
Step 10: 3-Oxooctanoyl-[acp] <=> (3R)-3-Hydroxyoctanoyl-[acyl-carrier protein]. (3R)-3-Hydroxyoctanoyl-[acyl-carrier protein] + NADP+ <=> 3-Oxooctanoyl-[acp] + NADPH + H+ (R04536, EC 2.3.1.85, 1.1.1.-). Catalysed by fatty acid synthase, animal type: FASN; carbonyl reductase 4 / 3-oxoacyl-[acyl-carrier protein] reductase beta subunit: CBR4.
Step 11: (3R)-3-Hydroxyoctanoyl-[acyl-carrier protein] <=> trans-Oct-2-enoyl-[acp]. (3R)-3-Hydroxyoctanoyl-[acyl-carrier protein] <=> trans-Oct-2-enoyl-[acp] + H2O (R04537, EC 2.3.1.85, 4.2.1.-). Catalysed by fatty acid synthase, animal type: FASN; 3-hydroxyacyl-thioester dehydratase, animal type: 101031682, 101032558.
Step 12: trans-Oct-2-enoyl-[acp] <=> Octanoyl-[acp]. Octanoyl-[acp] + NADP+ <=> trans-Oct-2-enoyl-[acp] + NADPH + H+ (R04959, EC 2.3.1.85, 1.3.1.-). Catalysed by fatty acid synthase, animal type: FASN; mitochondrial enoyl-[acyl-carrier protein] reductase / trans-2-enoyl-CoA reductase: MECR.
Step 13: Octanoyl-[acp] + Malonyl-[acyl-carrier protein] => 3-Oxodecanoyl-[acp]. Octanoyl-[acp] + Malonyl-[acyl-carrier protein] <=> 3-Oxodecanoyl-[acp] + CO2 + Acyl-carrier protein (R04960, EC 2.3.1.179, 2.3.1.85). Catalysed by fatty acid synthase, animal type: FASN; 3-oxoacyl-[acyl-carrier-protein] synthase II: OXSM.
Step 14: 3-Oxodecanoyl-[acp] <=> (3R)-3-Hydroxydecanoyl-[acyl-carrier protein]. (3R)-3-Hydroxydecanoyl-[acyl-carrier protein] + NADP+ <=> 3-Oxodecanoyl-[acp] + NADPH (R04534, EC 2.3.1.85, 1.1.1.-). Catalysed by fatty acid synthase, animal type: FASN; carbonyl reductase 4 / 3-oxoacyl-[acyl-carrier protein] reductase beta subunit: CBR4.
Step 15: (3R)-3-Hydroxydecanoyl-[acyl-carrier protein] <=> trans-Dec-2-enoyl-[acp]. (3R)-3-Hydroxydecanoyl-[acyl-carrier protein] <=> trans-Dec-2-enoyl-[acp] + H2O (R04535, EC 2.3.1.85, 4.2.1.-). Catalysed by fatty acid synthase, animal type: FASN; 3-hydroxyacyl-thioester dehydratase, animal type: 101031682, 101032558.
Step 16: trans-Dec-2-enoyl-[acp] <=> Decanoyl-[acp]. Decanoyl-[acp] + NADP+ <=> trans-Dec-2-enoyl-[acp] + NADPH + H+ (R04962, EC 2.3.1.85, 1.3.1.-). Catalysed by fatty acid synthase, animal type: FASN; mitochondrial enoyl-[acyl-carrier protein] reductase / trans-2-enoyl-CoA reductase: MECR.
Step 17: Decanoyl-[acp] + Malonyl-[acyl-carrier protein] => 3-Oxododecanoyl-[acp]. Decanoyl-[acp] + Malonyl-[acyl-carrier protein] <=> 3-Oxododecanoyl-[acp] + CO2 + Acyl-carrier protein (R04963, EC 2.3.1.179, 2.3.1.85). Catalysed by fatty acid synthase, animal type: FASN; 3-oxoacyl-[acyl-carrier-protein] synthase II: OXSM.
Step 18: 3-Oxododecanoyl-[acp] <=> (3R)-3-Hydroxydodecanoyl-[acyl-carrier protein]. (3R)-3-Hydroxydodecanoyl-[acyl-carrier protein] + NADP+ <=> 3-Oxododecanoyl-[acp] + NADPH + H+ (R04964, EC 2.3.1.85, 1.1.1.-). Catalysed by fatty acid synthase, animal type: FASN; carbonyl reductase 4 / 3-oxoacyl-[acyl-carrier protein] reductase beta subunit: CBR4.
Step 19: (3R)-3-Hydroxydodecanoyl-[acyl-carrier protein] <=> trans-Dodec-2-enoyl-[acp]. (3R)-3-Hydroxydodecanoyl-[acyl-carrier protein] <=> trans-Dodec-2-enoyl-[acp] + H2O (R04965, EC 2.3.1.85, 4.2.1.-). Catalysed by fatty acid synthase, animal type: FASN; 3-hydroxyacyl-thioester dehydratase, animal type: 101031682, 101032558.
Step 20: trans-Dodec-2-enoyl-[acp] <=> Dodecanoyl-[acyl-carrier protein]. Dodecanoyl-[acyl-carrier protein] + NADP+ <=> trans-Dodec-2-enoyl-[acp] + NADPH + H+ (R04725, EC 2.3.1.85, 1.3.1.-). Catalysed by fatty acid synthase, animal type: FASN; mitochondrial enoyl-[acyl-carrier protein] reductase / trans-2-enoyl-CoA reductase: MECR.
Step 21: Dodecanoyl-[acyl-carrier protein] + Malonyl-[acyl-carrier protein] => 3-Oxotetradecanoyl-[acp]. Dodecanoyl-[acyl-carrier protein] + Malonyl-[acyl-carrier protein] <=> 3-Oxotetradecanoyl-[acp] + CO2 + Acyl-carrier protein (R04726, EC 2.3.1.179, 2.3.1.85). Catalysed by fatty acid synthase, animal type: FASN; 3-oxoacyl-[acyl-carrier-protein] synthase II: OXSM.
Step 22: 3-Oxotetradecanoyl-[acp] <=> (3R)-3-Hydroxytetradecanoyl-[acyl-carrier protein]. (3R)-3-Hydroxytetradecanoyl-[acyl-carrier protein] + NADP+ <=> 3-Oxotetradecanoyl-[acp] + NADPH + H+ (R04566, EC 2.3.1.85, 1.1.1.-). Catalysed by fatty acid synthase, animal type: FASN; carbonyl reductase 4 / 3-oxoacyl-[acyl-carrier protein] reductase beta subunit: CBR4.
Step 23: (3R)-3-Hydroxytetradecanoyl-[acyl-carrier protein] <=> trans-Tetradec-2-enoyl-[acp]. (3R)-3-Hydroxytetradecanoyl-[acyl-carrier protein] <=> trans-Tetradec-2-enoyl-[acp] + H2O (R04568, EC 2.3.1.85, 4.2.1.-). Catalysed by fatty acid synthase, animal type: FASN; 3-hydroxyacyl-thioester dehydratase, animal type: 101031682, 101032558.
Step 24: trans-Tetradec-2-enoyl-[acp] <=> Tetradecanoyl-[acp]. Tetradecanoyl-[acp] + NADP+ <=> trans-Tetradec-2-enoyl-[acp] + NADPH + H+ (R04967, EC 2.3.1.85, 1.3.1.-). Catalysed by fatty acid synthase, animal type: FASN; mitochondrial enoyl-[acyl-carrier protein] reductase / trans-2-enoyl-CoA reductase: MECR.
Step 25: Tetradecanoyl-[acp] + Malonyl-[acyl-carrier protein] => 3-Oxohexadecanoyl-[acp]. Tetradecanoyl-[acp] + Malonyl-[acyl-carrier protein] <=> 3-Oxohexadecanoyl-[acp] + CO2 + Acyl-carrier protein (R04968, EC 2.3.1.179, 2.3.1.85). Catalysed by fatty acid synthase, animal type: FASN; 3-oxoacyl-[acyl-carrier-protein] synthase II: OXSM.
Step 26: 3-Oxohexadecanoyl-[acp] <=> (3R)-3-Hydroxypalmitoyl-[acyl-carrier protein]. (3R)-3-Hydroxypalmitoyl-[acyl-carrier protein] + NADP+ <=> 3-Oxohexadecanoyl-[acp] + NADPH + H+ (R04543, EC 2.3.1.85, 1.1.1.-). Catalysed by fatty acid synthase, animal type: FASN; carbonyl reductase 4 / 3-oxoacyl-[acyl-carrier protein] reductase beta subunit: CBR4.
Step 27: (3R)-3-Hydroxypalmitoyl-[acyl-carrier protein] <=> trans-Hexadec-2-enoyl-[acp]. (3R)-3-Hydroxypalmitoyl-[acyl-carrier protein] <=> trans-Hexadec-2-enoyl-[acp] + H2O (R04544, EC 2.3.1.85, 4.2.1.-). Catalysed by fatty acid synthase, animal type: FASN; 3-hydroxyacyl-thioester dehydratase, animal type: 101031682, 101032558.
Step 28: trans-Hexadec-2-enoyl-[acp] <=> Hexadecanoyl-[acp]. Hexadecanoyl-[acp] + NADP+ <=> trans-Hexadec-2-enoyl-[acp] + NADPH + H+ (R04970, EC 2.3.1.85, 1.3.1.-). Catalysed by fatty acid synthase, animal type: FASN; mitochondrial enoyl-[acyl-carrier protein] reductase / trans-2-enoyl-CoA reductase: MECR.

Fatty acid biosynthesis, initiation (module M00082, complete in this genome)
Step 1: Acetyl-CoA <=> Malonyl-CoA. ATP + Acetyl-CoA + HCO3- <=> ADP + Orthophosphate + Malonyl-CoA (R00742, EC 6.4.1.2). Catalysed by acetyl-CoA carboxylase / biotin carboxylase 2: ACACB (101037726); acetyl-CoA carboxylase / biotin carboxylase 1: ACACA (101031989).
Step 2: Malonyl-CoA => Malonyl-[acyl-carrier protein]. Malonyl-CoA + Acyl-carrier protein <=> CoA + Malonyl-[acyl-carrier protein] (R01626, EC 2.3.1.39, 2.3.1.85). Catalysed by [acyl-carrier-protein] S-malonyltransferase: MCAT (101044090); fatty acid synthase, animal type: FASN.
Step 3: From the substrate of step 1: Acetyl-CoA => Acetyl-[acyl-carrier protein]. Acetyl-CoA + Acyl-carrier protein <=> CoA + Acetyl-[acyl-carrier protein] (R01624, EC 2.3.1.85). Catalysed by fatty acid synthase, animal type: FASN.
Step 4: Acetyl-[acyl-carrier protein] + Malonyl-[acyl-carrier protein] => Acetoacetyl-[acp]. Reaction R04355 (FASN, OXSM), as in step 1 of module M00083.

Further reactions
Hexadecanoic acid => Palmitoyl-CoA. ATP + Hexadecanoic acid + CoA <=> AMP + Palmitoyl-CoA + Diphosphate (R01280, EC 6.2.1.3). Catalysed by long-chain-fatty-acid---CoA ligase: ACSL5 (101031622), ACSL3 (101041309), ACSL1 (101028636), ACSL6 (101044212), ACSL4 (101033719); long-chain-fatty-acid---CoA ligase: ACSBG2 (101049112), ACSBG1 (101049877).
Acyl-[acyl-carrier protein] + Malonyl-[acyl-carrier protein] => 3-Oxoacyl-[acyl-carrier protein]. Acyl-[acyl-carrier protein] + Malonyl-[acyl-carrier protein] <=> 3-Oxoacyl-[acyl-carrier protein] + CO2 + Acyl-carrier protein (R02768, EC 2.3.1.179). Catalysed by 3-oxoacyl-[acyl-carrier-protein] synthase II: OXSM.
3-Oxoacyl-[acyl-carrier protein] <=> (3R)-3-Hydroxyacyl-[acyl-carrier protein]. (3R)-3-Hydroxyacyl-[acyl-carrier protein] + NADP+ <=> 3-Oxoacyl-[acyl-carrier protein] + NADPH + H+ (R02767, EC 1.1.1.-). Catalysed by carbonyl reductase 4 / 3-oxoacyl-[acyl-carrier protein] reductase beta subunit: CBR4.
(3R)-3-Hydroxyacyl-[acyl-carrier protein] <=> trans-2,3-Dehydroacyl-[acyl-carrier protein]. (3R)-3-Hydroxyacyl-[acyl-carrier protein] <=> trans-2,3-Dehydroacyl-[acyl-carrier protein] + H2O (R10208, EC 4.2.1.-). Catalysed by 3-hydroxyacyl-thioester dehydratase, animal type: 101031682, 101032558.
trans-2,3-Dehydroacyl-[acyl-carrier protein] <=> Acyl-[acyl-carrier protein]. Acyl-[acyl-carrier protein] + NADP+ <=> trans-2,3-Dehydroacyl-[acyl-carrier protein] + NADPH + H+ (R01404, EC 1.3.1.-). Catalysed by fatty acid synthase, animal type: FASN; mitochondrial enoyl-[acyl-carrier protein] reductase / trans-2-enoyl-CoA reductase: MECR.
Hexadecanoyl-[acp] + Malonyl-[acyl-carrier protein] => 3-Oxostearoyl-[acp]. Hexadecanoyl-[acp] + Malonyl-[acyl-carrier protein] <=> 3-Oxostearoyl-[acp] + Acyl-carrier protein + CO2 (R07762, EC 2.3.1.179). Catalysed by 3-oxoacyl-[acyl-carrier-protein] synthase II: OXSM.
Octanoyl-[acp] => Octanoic acid. Octanoyl-[acp] + H2O <=> Acyl-carrier protein + Octanoic acid (R08157, EC 3.1.2.21). Catalysed by medium-chain acyl-[acyl-carrier-protein] hydrolase: OLAH (101043966).
Decanoyl-[acp] => Decanoic acid. Decanoyl-[acp] + H2O <=> Acyl-carrier protein + Decanoic acid (R08158, EC 3.1.2.21). Catalysed by medium-chain acyl-[acyl-carrier-protein] hydrolase: OLAH.
Dodecanoyl-[acyl-carrier protein] => Dodecanoic acid. Dodecanoyl-[acyl-carrier protein] + H2O <=> Acyl-carrier protein + Dodecanoic acid (R04014, EC 3.1.2.21). Catalysed by medium-chain acyl-[acyl-carrier-protein] hydrolase: OLAH.
Tetradecanoyl-[acp] => Tetradecanoic acid. Tetradecanoyl-[acp] + H2O <=> Acyl-carrier protein + Tetradecanoic acid (R08159, EC 3.1.2.14). Catalysed by fatty acid synthase, animal type: FASN.
Hexadecanoyl-[acp] => Hexadecanoic acid. Hexadecanoyl-[acp] + H2O <=> Acyl-carrier protein + Hexadecanoic acid (R01706, EC 2.3.1.85). Catalysed by fatty acid synthase, animal type: FASN.
Malonyl-CoA + Acetyl-CoA => Long-chain fatty acid. Acetyl-CoA + n Malonyl-CoA + 2n NADPH + 2n H+ <=> Long-chain fatty acid + n CO2 + 2n NADP+ + (n+1) CoA + n H2O (R05188, EC 2.3.1.85). Catalysed by fatty acid synthase, animal type: FASN.
Long-chain fatty acid => Long-chain acyl-CoA. ATP + Long-chain fatty acid + CoA <=> AMP + Diphosphate + Long-chain acyl-CoA (R00390, EC 6.2.1.3). Catalysed by long-chain-fatty-acid---CoA ligase: ACSL5, ACSL3, ACSL1, ACSL6, ACSL4; long-chain-fatty-acid---CoA ligase: ACSBG2, ACSBG1.
Malonate => Malonyl-CoA. ATP + Malonate + CoA <=> AMP + Diphosphate + Malonyl-CoA (R12300, EC 6.2.1.76, 6.2.1.-). Catalysed by malonyl-CoA/methylmalonyl-CoA synthetase: ACSF3 (101045750).
Long-chain acyl-[acyl-carrier protein] => Long-chain fatty acid. Long-chain acyl-[acyl-carrier protein] + H2O <=> Acyl-carrier protein + Long-chain fatty acid (R12329, EC 3.1.2.21). Catalysed by medium-chain acyl-[acyl-carrier-protein] hydrolase: OLAH.

Other genes on the map
HSD17B8 (101042328): estradiol 17-beta-dehydrogenase 8 [K13370; EC 1.1.1.62, 1.1.1.239]

Compounds on the reference map, across all species
Acetyl-CoA; Malonyl-CoA; Palmitoyl-CoA; Acyl-[acyl-carrier protein]; Acyl-carrier protein; Hexadecanoic acid; Malonate; Long-chain fatty acid; 3-Oxoacyl-[acyl-carrier protein]; trans-2,3-Dehydroacyl-[acyl-carrier protein]; (9Z)-Octadecenoic acid; Oleoyl-[acyl-carrier protein]; Malonyl-[acyl-carrier protein]; (3R)-3-Hydroxyacyl-[acyl-carrier protein]; Octadecanoic acid; Decanoic acid; Dodecanoic acid; Long-chain acyl-CoA; Acetyl-[acyl-carrier protein]; Octadecanoyl-[acyl-carrier protein]; cis-Dec-3-enoyl-[acp]; But-2-enoyl-[acyl-carrier protein]; (3R)-3-Hydroxybutanoyl-[acyl-carrier protein]; (3R)-3-Hydroxydecanoyl-[acyl-carrier protein]; (3R)-3-Hydroxyoctanoyl-[acyl-carrier protein]; (3R)-3-Hydroxypalmitoyl-[acyl-carrier protein]; (3R)-3-Hydroxytetradecanoyl-[acyl-carrier protein]; Dodecanoyl-[acyl-carrier protein]; Acetoacetyl-[acp]; Butyryl-[acp]; 3-Oxohexanoyl-[acp]; (3R)-3-Hydroxyhexanoyl-[acyl-carrier protein]; trans-Hex-2-enoyl-[acp]; Hexanoyl-[acp]; 3-Oxooctanoyl-[acp]; trans-Oct-2-enoyl-[acp]; Octanoyl-[acp]; 3-Oxodecanoyl-[acp]; trans-Dec-2-enoyl-[acp]; Decanoyl-[acp]; 3-Oxododecanoyl-[acp]; (3R)-3-Hydroxydodecanoyl-[acyl-carrier protein]; trans-Dodec-2-enoyl-[acp]; 3-Oxotetradecanoyl-[acp]; trans-Tetradec-2-enoyl-[acp]; Tetradecanoyl-[acp]; 3-Oxohexadecanoyl-[acp]; trans-Hexadec-2-enoyl-[acp]; Hexadecanoyl-[acp]; Octanoic acid; Tetradecanoic acid; (9Z)-Hexadecenoic acid; 3-Oxostearoyl-[acp]; (3R)-3-Hydroxyoctadecanoyl-[acyl-carrier protein]; (2E)-Octadecenoyl-[acp]; Hexadecenoyl-[acyl-carrier protein]; Long-chain acyl-[acyl-carrier protein]; n-7 Unsaturated acyl-[acyl-carrier protein]

Modules complete in this genome
beta-Oxidation, acyl-CoA synthesis (M00086)
Fatty acid biosynthesis, initiation (M00082)
Fatty acid biosynthesis, elongation (M00083)
Fatty acid biosynthesis in mitochondria, animals (M00873)

Related pathways
Citrate cycle (TCA cycle); Fatty acid elongation; Fatty acid degradation; beta-Alanine metabolism; Glycerolipid metabolism; Glycerophospholipid metabolism; Pyruvate metabolism; Lipoic acid metabolism
